One subsystem of EMBL GEMs Natronincola ferrireducens DSM 18346, a genome-scale metabolic model of Natronincola ferrireducens DSM 18346: 92 reactions and 45 genes.
The model file names no subsystems; reactions are grouped by the subsystem or pathway that their identifiers have in BiGG, VMH, KEGG or MetaCyc, so a group may be only a fragment of its pathway.

1. 1,2 diacylglycerol transport via flipping (periplasm to cytoplasm, n-C12:0)
   1,2-Diacyl-sn-glycerol (didodecanoyl, n-C12:0) [periplasm] -> 1,2-Diacyl-sn-glycerol (didodecanoyl, n-C12:0) [cytosol]

2. 1,2 diacylglycerol transport via flipping (periplasm to cytoplasm, n-C14:0)
   1,2-Diacyl-sn-glycerol (ditetradecanoyl, n-C14:0) [periplasm] -> 1,2-Diacyl-sn-glycerol (ditetradecanoyl, n-C14:0) [cytosol]

3. 1,2 diacylglycerol transport via flipping (periplasm to cytoplasm, n-C14:1)
   1,2-Diacyl-sn-glycerol (ditetradec-7-enoyl, n-C14:1) [periplasm] -> 1,2-Diacyl-sn-glycerol (ditetradec-7-enoyl, n-C14:1) [cytosol]

4. 1,2 diacylglycerol transport via flipping (periplasm to cytoplasm, n-C16:0)
   1,2-Diacyl-sn-glycerol (dihexadecanoyl, n-C16:0) [periplasm] -> 1,2-Diacyl-sn-glycerol (dihexadecanoyl, n-C16:0) [cytosol]

5. 1,2 diacylglycerol transport via flipping (periplasm to cytoplasm, n-C16:1)
   1,2-Diacyl-sn-glycerol (dihexadec-9-enoyl, n-C16:1) [periplasm] -> 1,2-Diacyl-sn-glycerol (dihexadec-9-enoyl, n-C16:1) [cytosol]

6. 1,2 diacylglycerol transport via flipping (periplasm to cytoplasm, n-C18:0)
   1,2-Diacyl-sn-glycerol (dioctadecanoyl, n-C18:0) [periplasm] -> 1,2-Diacyl-sn-glycerol (dioctadecanoyl, n-C18:0) [cytosol]

7. 1,2 diacylglycerol transport via flipping (periplasm to cytoplasm, n-C18:1)
   1,2-Diacyl-sn-glycerol (dioctadec-11-enoyl, n-C18:1) [periplasm] -> 1,2-Diacyl-sn-glycerol (dioctadec-11-enoyl, n-C18:1) [cytosol]

8. 2-Acyl-sn-glycero-3-phosphoethanolamine (n-C14:0) transporter via facilitated diffusion (periplasm)
   2-Acyl-sn-glycero-3-phosphoethanolamine (n-C14:0) [periplasm] -> 2-Acyl-sn-glycero-3-phosphoethanolamine (n-C14:0) [cytosol]

9. 2-Acyl-sn-glycero-3-phosphoethanolamine (n-C14:1) transporter via facilitated diffusion (periplasm)
   2-Acyl-sn-glycero-3-phosphoethanolamine (n-C14:1) [periplasm] -> 2-Acyl-sn-glycero-3-phosphoethanolamine (n-C14:1) [cytosol]

10. 2-Acyl-sn-glycero-3-phosphoethanolamine (n-C18:0) transporter via facilitated diffusion (periplasm)
   2-Acyl-sn-glycero-3-phosphoethanolamine (n-C18:0) [periplasm] -> 2-Acyl-sn-glycero-3-phosphoethanolamine (n-C18:0) [cytosol]

11. 2-Acyl-sn-glycero-3-phosphoethanolamine (n-C18:1) transporter via facilitated diffusion (periplasm)
   2-Acyl-sn-glycero-3-phosphoethanolamine (n-C18:1) [periplasm] -> 2-Acyl-sn-glycero-3-phosphoethanolamine (n-C18:1) [cytosol]

12. 2-Acyl-sn-glycero-3-phosphoglycerol (n-C12:0) transporter via facilitated diffusion (periplasm)
   2-Acyl-sn-glycero-3-phosphoglycerol (n-C12:0) [periplasm] -> 2-Acyl-sn-glycero-3-phosphoglycerol (n-C12:0) [cytosol]

13. 2-Acyl-sn-glycero-3-phosphoglycerol (n-C14:0) transporter via facilitated diffusion (periplasm)
   2-Acyl-sn-glycero-3-phosphoglycerol (n-C14:0) [periplasm] -> 2-Acyl-sn-glycero-3-phosphoglycerol (n-C14:0) [cytosol]

14. 2-Acyl-sn-glycero-3-phosphoglycerol (n-C16:0) transporter via facilitated diffusion (periplasm)
   2-Acyl-sn-glycero-3-phosphoglycerol (n-C16:0) [periplasm] -> 2-Acyl-sn-glycero-3-phosphoglycerol (n-C16:0) [cytosol]

15. 2-Acyl-sn-glycero-3-phosphoglycerol (n-C16:1) transporter via facilitated diffusion (periplasm)
   2-Acyl-sn-glycero-3-phosphoglycerol (n-C16:1) [periplasm] -> 2-Acyl-sn-glycero-3-phosphoglycerol (n-C16:1) [cytosol]

16. 2-Acyl-sn-glycero-3-phosphoglycerol (n-C18:0) transporter via facilitated diffusion (periplasm)
   2-Acyl-sn-glycero-3-phosphoglycerol (n-C18:0) [periplasm] -> 2-Acyl-sn-glycero-3-phosphoglycerol (n-C18:0) [cytosol]

17. 2-Acyl-sn-glycero-3-phosphoglycerol (n-C18:1) transporter via facilitated diffusion (periplasm)
   2-Acyl-sn-glycero-3-phosphoglycerol (n-C18:1) [periplasm] -> 2-Acyl-sn-glycero-3-phosphoglycerol (n-C18:1) [cytosol]

18. Na+/Isovalerate symport (periplasm)
   Sodium [periplasm] + 3-Methylbutanoic acid [periplasm] -> Sodium [cytosol] + 3-Methylbutanoic acid [cytosol]

19. 4 hydroxyphenylacetate transport in via proton symport periplasm
   H+ [periplasm] + 4-Hydroxyphenylacetate [periplasm] -> H+ [cytosol] + 4-Hydroxyphenylacetate [cytosol]
   Genes: WP_090548897.1

20. Adenine transport via proton symport (reversible) (periplasm)
   Adenine [periplasm] + H+ [periplasm] <-> Adenine [cytosol] + H+ [cytosol]
   Genes: WP_090549476.1

21. D-alanyl-D-alanine (DalaDala) transport via ABC system (periplasm)
   ATP [cytosol] + H2O [cytosol] + D-Alanyl-D-alanine [periplasm] -> ADP [cytosol] + D-Alanyl-D-alanine [cytosol] + H+ [cytosol] + Phosphate [cytosol]
   Genes: (WP_090551627.1 and WP_090553395.1 and WP_090553399.1 and WP_090553643.1 and WP_090553977.1) or (WP_090553399.1 and WP_090553643.1 and WP_090553644.1 and WP_090553977.1 and WP_090554071.1)

22. L-alanine transport in via sodium symport (periplasm)
   L-Alanine [periplasm] + Sodium [periplasm] -> L-Alanine [cytosol] + Sodium [cytosol]
   Genes: WP_090550525.1

23. Arsenite transporter via sodium antiport (periplasm)
   Arsenite [cytosol] + Sodium [periplasm] -> Sodium [cytosol] + Arsenite [periplasm]
   Genes: WP_090550707.1

24. L-aspartate transport in via proton symport (periplasm)
   L-Aspartate [periplasm] + H+ [periplasm] -> L-Aspartate [cytosol] + H+ [cytosol]
   Genes: WP_090553708.1

25. Butyrate transport via proton symport, reversible (periplasm)
   Butyrate (n-C4:0) [periplasm] + H+ [periplasm] <-> Butyrate (n-C4:0) [cytosol] + H+ [cytosol]

26. Cellobiose transport via PEPPyr PTS
   Phosphoenolpyruvate [cytosol] + Cellobiose [extracellular space] -> Pyruvate [cytosol] + 6pgg c [cytosol]
   Genes: (WP_090550426.1 and WP_090550435.1 and WP_090550438.1) or (WP_090550424.1 and WP_090550426.1 and WP_090550430.1 and WP_090550435.1 and WP_090550438.1)

27. L-Cysteinylglycine (Cys-Gly) transport via ABC system (periplasm)
   ATP [cytosol] + H2O [cytosol] + Cys-Gly [periplasm] -> ADP [cytosol] + Cys-Gly [cytosol] + H+ [cytosol] + Phosphate [cytosol]
   Genes: (WP_090551627.1 and WP_090553395.1 and WP_090553399.1 and WP_090553643.1 and WP_090553977.1) or (WP_090553399.1 and WP_090553643.1 and WP_090553644.1 and WP_090553977.1 and WP_090554071.1)

28. Choline transport via proton symport (periplasm)
   Choline [periplasm] + H+ [periplasm] -> Choline [cytosol] + H+ [cytosol]
   Genes: WP_090554362.1

29. CO2 transporter via diffusion (periplasm)
   CO2 [periplasm] <-> CO2 [cytosol]
   Genes: none (spontaneous)

30. Cobalt transport out via proton antiporter (periplasm)
   Co2+ [cytosol] + H+ [periplasm] + Potassium [periplasm] -> H+ [cytosol] + Potassium [cytosol] + Co2+ [periplasm]

31. Cytosine transport in via proton symport (periplasm)
   Cytosine [periplasm] + H+ [periplasm] -> Cytosine [cytosol] + H+ [cytosol]
   Genes: WP_090553794.1

32. Ethanol reversible transport via diffusion (periplasm)
   Ethanol [periplasm] <-> Ethanol [cytosol]
   Genes: none (spontaneous)

33. Fumarate transport via proton symport (3 H) (periplasm)
   Fumarate [periplasm] + 3 H+ [periplasm] -> Fumarate [cytosol] + 3 H+ [cytosol]
   Genes: WP_090553959.1

34. Succinate:fumarate antiporter (periplasm)
   Succinate [cytosol] + Fumarate [periplasm] <-> Fumarate [cytosol] + Succinate [periplasm]
   Genes: WP_090553959.1

35. D-galacturonate transport via proton symport, reversible (periplasm)
   D-Galacturonate [periplasm] + H+ [periplasm] <-> D-Galacturonate [cytosol] + H+ [cytosol]

36. L-glutamate transport via proton symport, reversible (periplasm)
   L-Glutamate [periplasm] + H+ [periplasm] <-> L-Glutamate [cytosol] + H+ [cytosol]
   Genes: WP_090553708.1

37. Na+/glutamate symport (periplasm)
   L-Glutamate [periplasm] + Sodium [periplasm] -> L-Glutamate [cytosol] + Sodium [cytosol]
   Genes: WP_090549219.1

38. Glycerol transport via channel (periplasm)
   Glycerol [cytosol] <-> Glycerol [periplasm]
   Genes: none (spontaneous)

39. Glycine transport in via sodium symport (periplasm)
   Glycine [periplasm] + Sodium [periplasm] -> Glycine [cytosol] + Sodium [cytosol]
   Genes: WP_090550525.1

40. H2O transport via diffusion (periplasm)
   H2O [periplasm] <-> H2O [cytosol]
   Genes: none (spontaneous)

41. Hydrogen transport diffusion (periplasm)
   H2 [periplasm] <-> H2 [cytosol]
   Genes: none (spontaneous)

42. Indole transport via proton symport, irreversible (periplasm)
   H+ [cytosol] + Indole [cytosol] -> H+ [periplasm] + Indole [periplasm]
   Genes: WP_090553714.1

43. Na+/myo-inositol symporter (periplasm)
   Myo-Inositol [periplasm] + Sodium [periplasm] -> Myo-Inositol [cytosol] + Sodium [cytosol]
   Genes: WP_090551576.1

44. L-leucine transport via ABC system (periplasm)
   ATP [cytosol] + H2O [cytosol] + L-Leucine [periplasm] -> ADP [cytosol] + H+ [cytosol] + L-Leucine [cytosol] + Phosphate [cytosol]
   Genes: WP_090548944.1 and WP_090548945.1 and WP_090548946.1 and WP_090548947.1

45. Methanol reversible transport via diffusion (periplasm)
   Methanol [periplasm] <-> Methanol [cytosol]
   Genes: none (spontaneous)

46. Nickel transport out via antiport (periplasm)
   Nickel [cytosol] + H+ [periplasm] + Potassium [periplasm] -> H+ [cytosol] + Potassium [cytosol] + Nickel [periplasm]

47. Nitrate transport in via proton symport (periplasm)
   H+ [periplasm] + Nitrate [periplasm] -> H+ [cytosol] + Nitrate [cytosol]

48. Oxalate:Formate antiporter (periplasm)
   Formate [cytosol] + Oxalate [periplasm] <-> Oxalate [cytosol] + Formate [periplasm]
   Genes: WP_090554022.1

49. Phosphatidate transport via ABC system (n-C12:0, periplasm)
   ATP [cytosol] + H2O [cytosol] + 1,2-didodecanoyl-sn-glycerol 3-phosphate [cytosol] -> ADP [cytosol] + H+ [cytosol] + Phosphate [cytosol] + 1,2-didodecanoyl-sn-glycerol 3-phosphate [periplasm]
   Genes: WP_090551043.1

50. Phosphatidate transport via ABC system (n-C14:0, periplasm)
   ATP [cytosol] + H2O [cytosol] + 1,2-ditetradecanoyl-sn-glycerol 3-phosphate [cytosol] -> ADP [cytosol] + H+ [cytosol] + Phosphate [cytosol] + 1,2-ditetradecanoyl-sn-glycerol 3-phosphate [periplasm]
   Genes: WP_090551043.1

51. Phosphatidate transport via ABC system (n-C14:1, periplasm)
   ATP [cytosol] + H2O [cytosol] + 1,2-ditetradec-7-enoyl-sn-glycerol 3-phosphate [cytosol] -> ADP [cytosol] + H+ [cytosol] + Phosphate [cytosol] + 1,2-ditetradec-7-enoyl-sn-glycerol 3-phosphate [periplasm]
   Genes: WP_090551043.1

52. Phosphatidate transport via ABC system (n-C16:0, periplasm)
   ATP [cytosol] + H2O [cytosol] + 1,2-dihexadecanoyl-sn-glycerol 3-phosphate [cytosol] -> ADP [cytosol] + H+ [cytosol] + Phosphate [cytosol] + 1,2-dihexadecanoyl-sn-glycerol 3-phosphate [periplasm]
   Genes: WP_090551043.1

53. Phosphatidate transport via ABC system (n-C16:1, periplasm)
   ATP [cytosol] + H2O [cytosol] + 1,2-dihexadec-9-enoyl-sn-glycerol 3-phosphate [cytosol] -> ADP [cytosol] + H+ [cytosol] + Phosphate [cytosol] + 1,2-dihexadec-9-enoyl-sn-glycerol 3-phosphate [periplasm]
   Genes: WP_090551043.1

54. Phosphatidate transport via ABC system (n-C18:0, periplasm)
   ATP [cytosol] + H2O [cytosol] + 1,2-dioctadecanoyl-sn-glycerol 3-phosphate [cytosol] -> ADP [cytosol] + H+ [cytosol] + Phosphate [cytosol] + 1,2-dioctadecanoyl-sn-glycerol 3-phosphate [periplasm]
   Genes: WP_090551043.1

55. Phosphatidate transport via ABC system (n-C18:1, periplasm)
   ATP [cytosol] + H2O [cytosol] + 1,2-dioctadec-11-enoyl-sn-glycerol 3-phosphate [cytosol] -> ADP [cytosol] + H+ [cytosol] + Phosphate [cytosol] + 1,2-dioctadec-11-enoyl-sn-glycerol 3-phosphate [periplasm]
   Genes: WP_090551043.1

56. Phosphatidylethanolamine transport via ABC system (n-C12:0, periplasm)
   ATP [cytosol] + H2O [cytosol] + Phosphatidylethanolamine (didodecanoyl, n-C12:0) [cytosol] -> ADP [cytosol] + H+ [cytosol] + Phosphate [cytosol] + Phosphatidylethanolamine (didodecanoyl, n-C12:0) [periplasm]
   Genes: WP_090551043.1

57. Phosphatidylethanolamine transport via ABC system (n-C14:0, periplasm)
   ATP [cytosol] + H2O [cytosol] + Phosphatidylethanolamine (ditetradecanoyl, n-C14:0) [cytosol] -> ADP [cytosol] + H+ [cytosol] + Phosphate [cytosol] + Phosphatidylethanolamine (ditetradecanoyl, n-C14:0) [periplasm]
   Genes: WP_090551043.1

58. Phosphatidylethanolamine transport via ABC system (n-C14:1, periplasm)
   ATP [cytosol] + H2O [cytosol] + Phosphatidylethanolamine (ditetradec-7-enoyl, n-C14:1) [cytosol] -> ADP [cytosol] + H+ [cytosol] + Phosphate [cytosol] + Phosphatidylethanolamine (ditetradec-7-enoyl, n-C14:1) [periplasm]
   Genes: WP_090551043.1

59. Phosphatidylethanolamine transport via ABC system (n-C16:0, periplasm)
   ATP [cytosol] + H2O [cytosol] + Phosphatidylethanolamine (dihexadecanoyl, n-C16:0) [cytosol] -> ADP [cytosol] + H+ [cytosol] + Phosphate [cytosol] + Phosphatidylethanolamine (dihexadecanoyl, n-C16:0) [periplasm]
   Genes: WP_090551043.1

60. Phosphatidylethanolamine transport via ABC system (n-C18:0, periplasm)
   ATP [cytosol] + H2O [cytosol] + Phosphatidylethanolamine (dioctadecanoyl, n-C18:0) [cytosol] -> ADP [cytosol] + H+ [cytosol] + Phosphate [cytosol] + Phosphatidylethanolamine (dioctadecanoyl, n-C18:0) [periplasm]
   Genes: WP_090551043.1

61. Phosphatidylethanolamine transport via ABC system (n-C18:1, periplasm)
   ATP [cytosol] + H2O [cytosol] + Phosphatidylethanolamine (dioctadec-11-enoyl, n-C18:1) [cytosol] -> ADP [cytosol] + H+ [cytosol] + Phosphate [cytosol] + Phosphatidylethanolamine (dioctadec-11-enoyl, n-C18:1) [periplasm]
   Genes: WP_090551043.1

62. Phosphatidylglycerol transport via ABC system (n-C14:0, periplasm)
   ATP [cytosol] + H2O [cytosol] + Phosphatidylglycerol (ditetradecanoyl, n-C14:0) [cytosol] -> ADP [cytosol] + H+ [cytosol] + Phosphate [cytosol] + Phosphatidylglycerol (ditetradecanoyl, n-C14:0) [periplasm]
   Genes: WP_090551043.1

63. Phosphatidylglycerol transport via ABC system (n-C14:1, periplasm)
   ATP [cytosol] + H2O [cytosol] + Phosphatidylglycerol (ditetradec-7-enoyl, n-C14:1) [cytosol] -> ADP [cytosol] + H+ [cytosol] + Phosphate [cytosol] + Phosphatidylglycerol (ditetradec-7-enoyl, n-C14:1) [periplasm]
   Genes: WP_090551043.1

64. Phosphatidylglycerol transport via ABC system (n-C16:1, periplasm)
   ATP [cytosol] + H2O [cytosol] + Phosphatidylglycerol (dihexadec-9-enoyl, n-C16:1) [cytosol] -> ADP [cytosol] + H+ [cytosol] + Phosphate [cytosol] + Phosphatidylglycerol (dihexadec-9-enoyl, n-C16:1) [periplasm]
   Genes: WP_090551043.1

65. Phosphatidylglycerol transport via ABC system (n-C18:0, periplasm)
   ATP [cytosol] + H2O [cytosol] + Phosphatidylglycerol (dioctadecanoyl, n-C18:0) [cytosol] -> ADP [cytosol] + H+ [cytosol] + Phosphate [cytosol] + Phosphatidylglycerol (dioctadecanoyl, n-C18:0) [periplasm]
   Genes: WP_090551043.1

66. Phosphatidylglycerol transport via ABC system (n-C18:1, periplasm)
   ATP [cytosol] + H2O [cytosol] + Phosphatidylglycerol (dioctadec-11-enoyl, n-C18:1) [cytosol] -> ADP [cytosol] + H+ [cytosol] + Phosphate [cytosol] + Phosphatidylglycerol (dioctadec-11-enoyl, n-C18:1) [periplasm]
   Genes: WP_090551043.1

67. Phosphatidylglycerophosphate transport via ABC system (n-C12:0, periplasm)
   ATP [cytosol] + H2O [cytosol] + Phosphatidylglycerophosphate (didodecanoyl, n-C12:0) [cytosol] -> ADP [cytosol] + H+ [cytosol] + Phosphate [cytosol] + Phosphatidylglycerophosphate (didodecanoyl, n-C12:0) [periplasm]
   Genes: WP_090551043.1

68. Phosphatidylglycerophosphate transport via ABC system (n-C14:0, periplasm)
   ATP [cytosol] + H2O [cytosol] + Phosphatidylglycerophosphate (ditetradecanoyl, n-C14:0) [cytosol] -> ADP [cytosol] + H+ [cytosol] + Phosphate [cytosol] + Phosphatidylglycerophosphate (ditetradecanoyl, n-C14:0) [periplasm]
   Genes: WP_090551043.1

69. Phosphatidylglycerophosphate transport via ABC system (n-C14:1, periplasm)
   ATP [cytosol] + H2O [cytosol] + Phosphatidylglycerophosphate (ditetradec-7-enoyl, n-C14:1) [cytosol] -> ADP [cytosol] + H+ [cytosol] + Phosphate [cytosol] + Phosphatidylglycerophosphate (ditetradec-7-enoyl, n-C14:1) [periplasm]
   Genes: WP_090551043.1

70. Phosphatidylglycerophosphate transport via ABC system (n-C16:0, periplasm)
   ATP [cytosol] + H2O [cytosol] + Phosphatidylglycerophosphate (dihexadecanoyl, n-C16:0) [cytosol] -> ADP [cytosol] + H+ [cytosol] + Phosphate [cytosol] + Phosphatidylglycerophosphate (dihexadecanoyl, n-C16:0) [periplasm]
   Genes: WP_090551043.1

71. Phosphatidylglycerophosphate transport via ABC system (n-C16:1, periplasm)
   ATP [cytosol] + H2O [cytosol] + Phosphatidylglycerophosphate (dihexadec-9-enoyl, n-C16:1) [cytosol] -> ADP [cytosol] + H+ [cytosol] + Phosphate [cytosol] + Phosphatidylglycerophosphate (dihexadec-9-enoyl, n-C16:1) [periplasm]
   Genes: WP_090551043.1

72. Phosphatidylglycerophosphate transport via ABC system (n-C18:0, periplasm)
   ATP [cytosol] + H2O [cytosol] + Phosphatidylglycerophosphate (dioctadecanoyl, n-C18:0) [cytosol] -> ADP [cytosol] + H+ [cytosol] + Phosphate [cytosol] + Phosphatidylglycerophosphate (dioctadecanoyl, n-C18:0) [periplasm]
   Genes: WP_090551043.1

73. Phosphatidylglycerophosphate transport via ABC system (n-C18:1, periplasm)
   ATP [cytosol] + H2O [cytosol] + Phosphatidylglycerophosphate (dioctadec-11-enoyl, n-C18:1) [cytosol] -> ADP [cytosol] + H+ [cytosol] + Phosphate [cytosol] + Phosphatidylglycerophosphate (dioctadec-11-enoyl, n-C18:1) [periplasm]
   Genes: WP_090551043.1

74. Pantothenate sodium symporter (periplasm)
   Sodium [periplasm] + (R)-Pantothenate [periplasm] -> Sodium [cytosol] + (R)-Pantothenate [cytosol]
   Genes: WP_090553702.1

75. Inorganic diphosphatase (one proton translocation) (periplasm), EC 3.6.1.1
   H2O [cytosol] + Diphosphate [cytosol] -> 2 Phosphate [cytosol] + H+ [periplasm]
   Genes: WP_090553414.1

76. Na+/Propionate symporter (periplasm)
   Sodium [periplasm] + Propionate (n-C3:0) [periplasm] -> Sodium [cytosol] + Propionate (n-C3:0) [cytosol]

77. L-Prolinylglycine (Pro-Gly) transport via ABC system (periplasm)
   ATP [cytosol] + H2O [cytosol] + L-Prolinylglycine [periplasm] -> ADP [cytosol] + H+ [cytosol] + Phosphate [cytosol] + L-Prolinylglycine [cytosol]
   Genes: (WP_090551627.1 and WP_090553395.1 and WP_090553399.1 and WP_090553643.1 and WP_090553977.1) or (WP_090553399.1 and WP_090553643.1 and WP_090553644.1 and WP_090553977.1 and WP_090554071.1)

78. L-proline reversible transport via proton symport (periplasm)
   H+ [periplasm] + L-Proline [periplasm] <-> H+ [cytosol] + L-Proline [cytosol]
   Genes: WP_090554935.1

79. Na+/Proline-L symporter (periplasm)
   Sodium [periplasm] + L-Proline [periplasm] -> Sodium [cytosol] + L-Proline [cytosol]
   Genes: WP_090549999.1

80. Putrescine transport via ABC system (periplasm), EC 3.6.3.31
   ATP [cytosol] + H2O [cytosol] + Putrescine [periplasm] -> ADP [cytosol] + H+ [cytosol] + Phosphate [cytosol] + Putrescine [cytosol]
   Genes: WP_090550649.1

81. D-ribose transport via ABC system (periplasm), EC 3.6.3.17
   ATP [cytosol] + H2O [cytosol] + D-Ribose [periplasm] -> ADP [cytosol] + H+ [cytosol] + Phosphate [cytosol] + D-Ribose [cytosol]
   Genes: WP_090550470.1 or (WP_090554013.1 and WP_090554014.1 and WP_090554016.1 and WP_090554027.1)

82. L-serine reversible transport via proton symport (periplasm)
   H+ [periplasm] + L-Serine [periplasm] <-> H+ [cytosol] + L-Serine [cytosol]

83. L-serine via sodium symport (periplasm)
   Sodium [periplasm] + L-Serine [periplasm] -> Sodium [cytosol] + L-Serine [cytosol]
   Genes: WP_090551159.1

84. Succinate transport out via proton antiport (periplasm)
   Succinate [cytosol] + H+ [periplasm] -> H+ [cytosol] + Succinate [periplasm]

85. L-threonine  via sodium symport (periplasm)
   Sodium [periplasm] + L-Threonine [periplasm] -> Sodium [cytosol] + L-Threonine [cytosol]
   Genes: WP_090551159.1

86. UHBZ1t LPAREN pp RPAREN
   H+ [periplasm] + 4-Hydroxybenzoate [periplasm] <-> 4-Hydroxybenzoate [cytosol] + H+ [cytosol]

87. Arsenate reversible transport via symport (periplasm)
   H+ [periplasm] + Arsenate [periplasm] <-> Arsenate [cytosol] + H+ [cytosol]

88. Arsenate transporter via sodium antiport (periplasm)
   Arsenate [cytosol] + Sodium [periplasm] -> Sodium [cytosol] + Arsenate [periplasm]
   Genes: WP_090550707.1

89. D-arabinose transport via proton symport (periplasm)
   H+ [periplasm] + D Arabinose [periplasm] -> H+ [cytosol] + D Arabinose [cytosol]

90. D-arabinose transport via proton antiport (periplasm)
   H+ [periplasm] + D Arabinose [cytosol] -> H+ [cytosol] + D Arabinose [periplasm]
   Genes: WP_090549800.1

91. Glutathione export via ABC system (cytoplasm to periplasm)
   ATP [cytosol] + Reduced glutathione [cytosol] + H2O [cytosol] -> ADP [cytosol] + H+ [cytosol] + Phosphate [cytosol] + Reduced glutathione [periplasm]
   Genes: WP_090551210.1

92. Reduced glutathione via ABC system (periplasm)
   ATP [cytosol] + H2O [cytosol] + Reduced glutathione [periplasm] -> ADP [cytosol] + Reduced glutathione [cytosol] + H+ [cytosol] + Phosphate [cytosol]
   Genes: (WP_090551000.1 and WP_090553643.1 and WP_090553644.1 and WP_090553645.1) or (WP_090551000.1 and WP_090553644.1 and WP_090553645.1 and WP_090554064.1)

Subsystem: Transport, Inner Membrane